MapMan bin: Solute transport > channels
Species: Zea mays
Database: MapMan bin assignment (MapMan store resource 537)
Identifier: 24.3
Parent bin: Solute transport
Child terms with annotated genes: Solute transport > channels > MIP family (43); Solute transport > channels > anion channel (SLAC) (11); Solute transport > channels > anion channel (QUAC/ALMT) (9); Solute transport > channels > copper cation channel (COPT) (6); Solute transport > channels > magnesium cation transporter (MMgT) (2); Solute transport > channels > calcium-dependent anion channel (Ca-ClC) (2); Solute transport > channels > MCU calcium uniporter complex (11); Solute transport > channels > fluoride anion export channel (FEX) (2); Solute transport > channels > mechanosensitive ion channel (Piezo) (1); Solute transport > channels > non-specific cation channel (PQL1) (2); Solute transport > channels > VIC superfamily (42); Solute transport > channels > CorA family (19); Solute transport > channels > AMT family (8); Solute transport > channels > mechanosensitive ion channel (MSL) (9); Solute transport > channels > mechanosensitive cation channel (MCA) (4); Solute transport > channels > calcium-permeable channel (OSCA) (12); Solute transport > channels > chloride anion channel (VCCN) (1); Solute transport > channels > ligand-gated cation channel (GLR) (18)

Solute transport > channels > MIP family (43):
LOC100192638, LOC100284417, LOC100285584, LOC103635714, LOC103640036, LOC103642560, LOC103646110, LOC103646186, LOC103647293, LOC107648857, LOC109941001, LOC541675, LOC541687, LOC541779, LOC541884, LOC541885, LOC541886, LOC541888, LOC541889, LOC541890, LOC541891, LOC541892, LOC541893, LOC541894, LOC541895,
LOC541896, LOC541897, LOC541900, LOC541912, LOC542014, LOC542434, LOC542494, LOC542497, LOC542619, LOC542643, LOC542644, LOC542646, LOC542647, LOC542741, TIP4-3, Zm00001d017903, Zm00001d032015, Zm00001d044543

Solute transport > channels > anion channel (SLAC) (11):
LOC100280952, LOC100281575, LOC103630789, LOC103635720, LOC103636089, LOC103637029, LOC103637030, LOC103648441, LOC103649550, LOC103650569, LOC103651474

Solute transport > channels > anion channel (QUAC/ALMT) (9):
LOC100037822, LOC100193924, LOC100502506, LOC103627532, LOC103627533, LOC103627688, LOC103629661, LOC103638428, LOC103641964

Solute transport > channels > copper cation channel (COPT) (6):
LOC100281410, LOC100286321, LOC103632817, LOC103643033, LOC103646489, LOC103654559

Solute transport > channels > magnesium cation transporter (MMgT) (2):
LOC100275316, LOC100276290

Solute transport > channels > calcium-dependent anion channel (Ca-ClC) (2):
LOC100382382, LOC103636220

Solute transport > channels > MCU calcium uniporter complex (11):
LOC100280730 LOC103627407 LOC100381807 LOC100285948 LOC103639403 LOC103651677 LOC100274368 LOC103633091 LOC100382185 LOC111590560 LOC100277380

Solute transport > channels > fluoride anion export channel (FEX) (2):
- LOC103625864 (protein FAM135A)
- LOC100280683 (crcB-like protein)

Solute transport > channels > mechanosensitive ion channel (Piezo) (1):
- LOC103652011 (piezo-type mechanosensitive ion channel homolog)

Solute transport > channels > non-specific cation channel (PQL1) (2):
LOC100304285, LOC100273653

Solute transport > channels > VIC superfamily (42):
- LOC100191751 (Cyclic nucleotide-gated ion channel 2)
- LOC100216822 (Two-pore potassium channel 1)
- LOC100272382 (Cyclic nucleotide-gated ion channel 2)
- LOC100273558 (uncharacterized LOC100273558)
- LOC100279230 (Potassium channel SKOR)
- LOC100281197 (uncharacterized LOC100281197)
- LOC100281406 (potassium channel AKT2/3)
- LOC100284342 (calcium-activated outward-rectifying potassium channel 1)
- LOC100285094 (uncharacterized LOC100285094)
- LOC100285121 (cyclic nucleotide-gated ion channel 2)
- LOC100286178 (uncharacterized LOC100286178)
- LOC100384207 (uncharacterized LOC100384207)
- LOC100384835 (uncharacterized LOC100384835)
- LOC103626042 (putative cyclic nucleotide-gated ion channel 9)
- LOC103626996 (potassium channel KAT1)
- LOC103627435 (protein CNGC15b)
- LOC103627804 (probable cyclic nucleotide-gated ion channel 20, chloroplastic)
- LOC103629857 (cyclic nucleotide-gated ion channel 1)
- LOC103631754 (putative ion channel POLLUX-like 2)
- LOC103632543 (two pore potassium channel c)
- LOC103633710 (potassium channel AKT3)
- LOC103636233 (potassium channel KAT4)
- LOC103636639 (potassium channel KAT3)
- LOC103637774 (potassium channel KOR1)
- LOC103639734 (cyclic nucleotide-gated ion channel 17)
- LOC103643044 (cyclic nucleotide-gated ion channel 18)
- LOC103647353 (two pore potassium channel c)
- LOC103650266 (putative cyclic nucleotide-gated ion channel 9)
- LOC103651301 (two-pore potassium channel 2)
- LOC103651425 (potassium channel AKT1)
- LOC103655965 (cyclic nucleotide-gated ion channel 1)
- LOC542002 (potassium channel protein ZMK2)
- LOC542053 (potassium channel 4)
- LOC542145 (potassium channel 3)
- LOC542452 (potassium channel 5)
- LOC606477 (outward rectifying potassium channel 1)
- LOC732770 (probable ion channel POLLUX)
- LOC732836 (probable ion channel CASTOR)
- LOC778433 (uncharacterized LOC778433)
- Zm00001d011729
- Zm00001d039801
- Zm00001d053403

Solute transport > channels > CorA family (19):
- LOC100192772 (uncharacterized LOC100192772)
- LOC100272750 (magnesium transporter4)
- LOC100274272 (magnesium transporter8)
- LOC100278854 (uncharacterized LOC100278854)
- LOC100281483 (GMN10)
- LOC100283261 (MRS2-10)
- LOC100283487 (uncharacterized LOC100283487)
- LOC100381441 (magnesium transporter3)
- LOC103631689 (putative magnesium transporter MRS2-H)
- LOC103637512 (uncharacterized LOC103637512)
- LOC103637617 (putative magnesium transporter MRS2-G)
- LOC103641645 (putative magnesium transporter MRS2-D)
- LOC103648643 (putative magnesium transporter MRS2-D)
- LOC103650867 (magnesium transporter MRS2-F)
- LOC103653111 (Magnesium transporter CorA-like family protein)
- Zm00001d027764
- Zm00001d032490
- Zm00001d035718
- Zm00001d044912

Solute transport > channels > AMT family (8):
LOC100191554, LOC100272903, LOC100273369, LOC100279304, LOC100304410, LOC103625883, LOC110991263, LOC123653338

Solute transport > channels > mechanosensitive ion channel (MSL) (9):
- Zm00001d050776
- LOC103636860 (mechanosensitive ion channel protein 2, chloroplastic)
- LOC103653893 (mechanosensitive ion channel protein 6)
- LOC103625685 (mechanosensitive ion channel protein 10)
- LOC100193189 (uncharacterized LOC100193189)
- LOC103637910 (mechanosensitive ion channel protein 10)
- LOC103646080 (mechanosensitive ion channel protein 6)
- LOC100304377 (Mechanosensitive ion channel protein 6)
- LOC103641987 (mechanosensitive ion channel protein 5)

Solute transport > channels > mechanosensitive cation channel (MCA) (4):
- LOC103627897 (cell number regulator 13-like)
- LOC103644087 (cell number regulator 13-like)
- CNR13 (Cell number regulator 13)
- LOC103644086 (cell number regulator 13-like)

Solute transport > channels > calcium-permeable channel (OSCA) (12):
- LOC100136879 (uncharacterized LOC100136879)
- LOC100281102 (uncharacterized LOC100281102)
- LOC100382010 (CSC1-like protein RXW8)
- LOC100383234 (uncharacterized LOC100383234)
- LOC103625917 (CSC1-like protein RXW8)
- LOC103630383 (CSC1-like protein At4g02900)
- LOC103636295 (CSC1-like protein At3g54510)
- LOC103637742 (CSC1-like protein)
- LOC103640492 (CSC1-like protein HYP1)
- LOC103650301 (CSC1-like protein RXW8)
- LOC103651635 (calcium permeable stress-gated cation channel 1-like)
- Zm00001d000077

Solute transport > channels > chloride anion channel (VCCN) (1):
- LOC100275685 (uncharacterized LOC100275685)

Solute transport > channels > ligand-gated cation channel (GLR) (18):
LOC100275125 LOC100279951 LOC100383810 LOC103626309 LOC103626311 LOC103626312 LOC103626528 LOC103627839 LOC103627840 LOC103631863 LOC103634135 LOC103645580 LOC103647444 LOC103647445 LOC103647716 LOC103655719 Zm00001d020563 Zm00001d024012
